PpGpp biosynthesis in Marinobacter manganoxydans MnI7-9

Class: Purine metabolism. Proteins placed by automatic annotation (unreviewed entries).

Sub-pathway: ppGpp from GDP
Step 1 of 1: guanosine-3',5'-bis(diphosphate) 3'-diphosphatase (EC 3.1.7.2). Genes: KYE_01256 (G6YN50)
  guanosine 3',5'-bis(diphosphate) + H2O = GDP + diphosphate + H(+) [RHEA:14253]
